# Lysine degradation - Mycobacterium xenopi
KEGG pathway mxe00310
Organism: Mycobacterium xenopi (Prokaryotes > Bacteria > Actinomycetota > Mycobacterium)
Genes are placed on KEGG's reference pathway by orthology. The organism may not use every step.
Class: Metabolism > Amino acid metabolism

## Reactions
  5-Aminopentanoate <=> 5-Oxopentanoate. 5-Aminopentanoate + 2-Oxoglutarate <=> 5-Oxopentanoate + L-Glutamate (R02274, EC 2.6.1.48). Catalysed by 4-aminobutyrate aminotransferase / (S)-3-amino-2-methylpropionate transaminase / 5-aminovalerate transaminase: gabT (MYXE_29920).
  5-Oxopentanoate <=> Glutarate. 5-Oxopentanoate + NAD+ + H2O <=> Glutarate + NADH + H+ (R02401, EC 1.2.1.20). Catalysed by succinate-semialdehyde dehydrogenase / glutarate-semialdehyde dehydrogenase: gabD1 (MYXE_46310).
  Glutaryl-CoA => Crotonoyl-CoA. Glutaryl-CoA + Electron-transferring flavoprotein <=> Crotonoyl-CoA + Reduced electron-transferring flavoprotein + CO2 (R02488, EC 1.3.8.6). Catalysed by glutaryl-CoA dehydrogenase: fadE7 (MYXE_44170).
  Crotonoyl-CoA => (S)-3-Hydroxybutanoyl-CoA. (S)-3-Hydroxybutanoyl-CoA <=> Crotonoyl-CoA + H2O (R03026, EC 4.2.1.17). Catalysed by enoyl-CoA hydratase: echA8 (MYXE_13650), echA14 (MYXE_17740), echA12 (MYXE_28550), echA17 (MYXE_34470); 3-hydroxyacyl-CoA dehydrogenase / enoyl-CoA hydratase / 3-hydroxybutyryl-CoA epimerase: MYXE_11550.
  (S)-3-Hydroxybutanoyl-CoA <=> Acetoacetyl-CoA. (S)-3-Hydroxybutanoyl-CoA + NAD+ <=> Acetoacetyl-CoA + NADH + H+ (R01975, EC 1.1.1.35). Catalysed by 3-hydroxyacyl-CoA dehydrogenase / enoyl-CoA hydratase / 3-hydroxybutyryl-CoA epimerase: MYXE_11550.
  Acetoacetyl-CoA => Acetyl-CoA. 2 Acetyl-CoA <=> CoA + Acetoacetyl-CoA (R00238, EC 2.3.1.9). Catalysed by acetyl-CoA C-acetyltransferase: MYXE_05190, fadA5 (MYXE_06040), ltp3 (MYXE_06240), MYXE_08300, fadA (MYXE_11530), MYXE_12550, fadA3 (MYXE_13680), fadA4 (MYXE_16490), MYXE_16810, MYXE_25500, MYXE_42600, fadA2 (MYXE_46190).
  L-2-Aminoadipate 6-semialdehyde <=> L-2-Aminoadipate (R13037). Catalysed by L-aminoadipate-semialdehyde dehydrogenase: MYXE_37550.
  Enzyme N6-(dihydrolipoyl)lysine => Enzyme N6-(lipoyl)lysine. Enzyme N6-(dihydrolipoyl)lysine + NAD+ <=> Enzyme N6-(lipoyl)lysine + NADH + H+ (R07618, EC 1.8.1.4). Catalysed by dihydrolipoyl dehydrogenase: lpdC (MYXE_43160).
  4-Trimethylammoniobutanal => 4-Trimethylammoniobutanoate. 4-Trimethylammoniobutanal + NAD+ + H2O <=> 4-Trimethylammoniobutanoate + NADH + H+ (R03283, EC 1.2.1.3). Catalysed by aldehyde dehydrogenase (NAD+): MYXE_01740, aldA (MYXE_06920), MYXE_08380, MYXE_09000, MYXE_11100, MYXE_17470, MYXE_35880, MYXE_42410, MYXE_46410, MYXE_47590, MYXE_48100.
